# ORUFI01G04670 targets (part 4 of 8)

Organism: Oryza rufipogon
Source: PlantRegMap
Method: promoter scan with the factor's binding motif, no further support

Genes with the motif in their promoter, continued:
ORUFI04G01680 ORUFI04G01700 ORUFI04G01730 ORUFI04G01760 ORUFI04G01770 ORUFI04G01850 ORUFI04G01900 ORUFI04G01970 ORUFI04G02000 ORUFI04G02020 ORUFI04G02100 ORUFI04G02130 ORUFI04G02170 ORUFI04G02220 ORUFI04G02230 ORUFI04G02290 ORUFI04G02300 ORUFI04G02410 ORUFI04G02460 ORUFI04G02470 ORUFI04G02540 ORUFI04G02580 ORUFI04G02670 ORUFI04G02690 ORUFI04G02710
ORUFI04G02730 ORUFI04G02820 ORUFI04G02850 ORUFI04G02860 ORUFI04G02880 ORUFI04G02890 ORUFI04G02910 ORUFI04G02920 ORUFI04G02960 ORUFI04G03020 ORUFI04G03040 ORUFI04G03050 ORUFI04G03070 ORUFI04G03120 ORUFI04G03170 ORUFI04G03200 ORUFI04G03210 ORUFI04G03230 ORUFI04G03290 ORUFI04G03300 ORUFI04G03310 ORUFI04G03320 ORUFI04G03350 ORUFI04G03390 ORUFI04G03410
ORUFI04G03430 ORUFI04G03440 ORUFI04G03460 ORUFI04G03490 ORUFI04G03500 ORUFI04G03520 ORUFI04G03530 ORUFI04G03600 ORUFI04G03610 ORUFI04G03630 ORUFI04G03660 ORUFI04G03720 ORUFI04G03780 ORUFI04G03800 ORUFI04G03840 ORUFI04G03860 ORUFI04G03920 ORUFI04G03960 ORUFI04G03970 ORUFI04G03980 ORUFI04G04010 ORUFI04G04020 ORUFI04G04030 ORUFI04G04070 ORUFI04G04090
ORUFI04G04130 ORUFI04G04140 ORUFI04G04170 ORUFI04G04230 ORUFI04G04310 ORUFI04G04330 ORUFI04G04340 ORUFI04G04360 ORUFI04G04390 ORUFI04G04410 ORUFI04G04440 ORUFI04G04450 ORUFI04G04480 ORUFI04G04500 ORUFI04G04520 ORUFI04G04570 ORUFI04G04580 ORUFI04G04600 ORUFI04G04640 ORUFI04G04710 ORUFI04G04720 ORUFI04G04730 ORUFI04G04790 ORUFI04G04810 ORUFI04G04820
ORUFI04G04860 ORUFI04G04910 ORUFI04G04940 ORUFI04G04950 ORUFI04G04960 ORUFI04G05010 ORUFI04G05030 ORUFI04G05100 ORUFI04G05110 ORUFI04G05120 ORUFI04G05190 ORUFI04G05250 ORUFI04G05270 ORUFI04G05320 ORUFI04G05330 ORUFI04G05340 ORUFI04G05380 ORUFI04G05400 ORUFI04G05410 ORUFI04G05460 ORUFI04G05480 ORUFI04G05490 ORUFI04G05530 ORUFI04G05570 ORUFI04G05630
ORUFI04G05640 ORUFI04G05660 ORUFI04G05740 ORUFI04G05750 ORUFI04G05760 ORUFI04G05770 ORUFI04G05780 ORUFI04G05800 ORUFI04G05880 ORUFI04G05890 ORUFI04G05900 ORUFI04G05930 ORUFI04G05950 ORUFI04G05960 ORUFI04G05970 ORUFI04G06100 ORUFI04G06110 ORUFI04G06120 ORUFI04G06130 ORUFI04G06140 ORUFI04G06150 ORUFI04G06160 ORUFI04G06170 ORUFI04G06220 ORUFI04G06240
ORUFI04G06270 ORUFI04G06280 ORUFI04G06290 ORUFI04G06310 ORUFI04G06380 ORUFI04G06410 ORUFI04G06430 ORUFI04G06510 ORUFI04G06540 ORUFI04G06560 ORUFI04G06620 ORUFI04G06630 ORUFI04G06640 ORUFI04G06660 ORUFI04G06740 ORUFI04G06780 ORUFI04G06790 ORUFI04G06800 ORUFI04G06830 ORUFI04G06840 ORUFI04G06880 ORUFI04G06890 ORUFI04G06910 ORUFI04G06920 ORUFI04G06970
ORUFI04G07030 ORUFI04G07040 ORUFI04G07050 ORUFI04G07070 ORUFI04G07080 ORUFI04G07130 ORUFI04G07140 ORUFI04G07150 ORUFI04G07160 ORUFI04G07210 ORUFI04G07220 ORUFI04G07230 ORUFI04G07260 ORUFI04G07310 ORUFI04G07330 ORUFI04G07390 ORUFI04G07400 ORUFI04G07450 ORUFI04G07460 ORUFI04G07470 ORUFI04G07480 ORUFI04G07490 ORUFI04G07520 ORUFI04G07530 ORUFI04G07550
ORUFI04G07600 ORUFI04G07620 ORUFI04G07630 ORUFI04G07690 ORUFI04G07700 ORUFI04G07730 ORUFI04G07740 ORUFI04G07820 ORUFI04G07880 ORUFI04G07890 ORUFI04G07900 ORUFI04G07950 ORUFI04G07990 ORUFI04G08010 ORUFI04G08020 ORUFI04G08030 ORUFI04G08070 ORUFI04G08110 ORUFI04G08120 ORUFI04G08130 ORUFI04G08140 ORUFI04G08150 ORUFI04G08160 ORUFI04G08190 ORUFI04G08200
ORUFI04G08220 ORUFI04G08290 ORUFI04G08300 ORUFI04G08340 ORUFI04G08350 ORUFI04G08370 ORUFI04G08380 ORUFI04G08430 ORUFI04G08450 ORUFI04G08470 ORUFI04G08500 ORUFI04G08520 ORUFI04G08550 ORUFI04G08590 ORUFI04G08600 ORUFI04G08640 ORUFI04G08660 ORUFI04G08680 ORUFI04G08720 ORUFI04G08740 ORUFI04G08770 ORUFI04G08830 ORUFI04G08900 ORUFI04G08910 ORUFI04G08940
ORUFI04G08970 ORUFI04G08980 ORUFI04G08990 ORUFI04G09000 ORUFI04G09060 ORUFI04G09090 ORUFI04G09120 ORUFI04G09130 ORUFI04G09150 ORUFI04G09290 ORUFI04G09310 ORUFI04G09320 ORUFI04G09330 ORUFI04G09380 ORUFI04G09410 ORUFI04G09420 ORUFI04G09430 ORUFI04G09440 ORUFI04G09450 ORUFI04G09510 ORUFI04G09530 ORUFI04G09540 ORUFI04G09580 ORUFI04G09590 ORUFI04G09600
ORUFI04G09660 ORUFI04G09670 ORUFI04G09690 ORUFI04G09730 ORUFI04G09740 ORUFI04G09750 ORUFI04G09760 ORUFI04G09770 ORUFI04G09780 ORUFI04G09790 ORUFI04G09800 ORUFI04G09820 ORUFI04G09830 ORUFI04G09910 ORUFI04G09940 ORUFI04G09950 ORUFI04G09960 ORUFI04G09970 ORUFI04G09980 ORUFI04G09990 ORUFI04G10010 ORUFI04G10040 ORUFI04G10050 ORUFI04G10060 ORUFI04G10110
ORUFI04G10140 ORUFI04G10190 ORUFI04G10270 ORUFI04G10290 ORUFI04G10330 ORUFI04G10480 ORUFI04G10530 ORUFI04G10540 ORUFI04G10560 ORUFI04G10570 ORUFI04G10580 ORUFI04G10660 ORUFI04G10690 ORUFI04G10720 ORUFI04G10750 ORUFI04G10770 ORUFI04G10780 ORUFI04G10830 ORUFI04G10920 ORUFI04G10940 ORUFI04G10950 ORUFI04G11020 ORUFI04G11100 ORUFI04G11120 ORUFI04G11130
ORUFI04G11140 ORUFI04G11170 ORUFI04G11180 ORUFI04G11190 ORUFI04G11200 ORUFI04G11260 ORUFI04G11290 ORUFI04G11320 ORUFI04G11330 ORUFI04G11350 ORUFI04G11360 ORUFI04G11380 ORUFI04G11430 ORUFI04G11440 ORUFI04G11450 ORUFI04G11460 ORUFI04G11490 ORUFI04G11520 ORUFI04G11540 ORUFI04G11580 ORUFI04G11600 ORUFI04G11620 ORUFI04G11640 ORUFI04G11650 ORUFI04G11680
ORUFI04G11710 ORUFI04G11730 ORUFI04G11800 ORUFI04G11820 ORUFI04G11850 ORUFI04G11870 ORUFI04G11880 ORUFI04G11890 ORUFI04G11900 ORUFI04G11910 ORUFI04G11940 ORUFI04G11950 ORUFI04G11960 ORUFI04G11990 ORUFI04G12010 ORUFI04G12030 ORUFI04G12050 ORUFI04G12100 ORUFI04G12150 ORUFI04G12200 ORUFI04G12280 ORUFI04G12310 ORUFI04G12370 ORUFI04G12410 ORUFI04G12420
ORUFI04G12440 ORUFI04G12460 ORUFI04G12470 ORUFI04G12490 ORUFI04G12520 ORUFI04G12530 ORUFI04G12560 ORUFI04G12590 ORUFI04G12660 ORUFI04G12680 ORUFI04G12690 ORUFI04G12710 ORUFI04G12720 ORUFI04G12740 ORUFI04G12750 ORUFI04G12790 ORUFI04G12840 ORUFI04G12880 ORUFI04G12890 ORUFI04G12920 ORUFI04G12990 ORUFI04G13010 ORUFI04G13030 ORUFI04G13070 ORUFI04G13080
ORUFI04G13120 ORUFI04G13150 ORUFI04G13160 ORUFI04G13250 ORUFI04G13270 ORUFI04G13280 ORUFI04G13300 ORUFI04G13310 ORUFI04G13340 ORUFI04G13350 ORUFI04G13360 ORUFI04G13370 ORUFI04G13390 ORUFI04G13400 ORUFI04G13420 ORUFI04G13490 ORUFI04G13500 ORUFI04G13510 ORUFI04G13540 ORUFI04G13560 ORUFI04G13570 ORUFI04G13650 ORUFI04G13670 ORUFI04G13710 ORUFI04G13750
ORUFI04G13770 ORUFI04G13790 ORUFI04G13800 ORUFI04G13950 ORUFI04G13960 ORUFI04G13970 ORUFI04G13990 ORUFI04G14000 ORUFI04G14010 ORUFI04G14030 ORUFI04G14050 ORUFI04G14070 ORUFI04G14080 ORUFI04G14110 ORUFI04G14120 ORUFI04G14130 ORUFI04G14150 ORUFI04G14170 ORUFI04G14220 ORUFI04G14250 ORUFI04G14260 ORUFI04G14280 ORUFI04G14320 ORUFI04G14350 ORUFI04G14360
ORUFI04G14370 ORUFI04G14380 ORUFI04G14390 ORUFI04G14400 ORUFI04G14410 ORUFI04G14420 ORUFI04G14430 ORUFI04G14480 ORUFI04G14490 ORUFI04G14500 ORUFI04G14520 ORUFI04G14540 ORUFI04G14550 ORUFI04G14580 ORUFI04G14600 ORUFI04G14610 ORUFI04G14620 ORUFI04G14630 ORUFI04G14640 ORUFI04G14650 ORUFI04G14660 ORUFI04G14680 ORUFI04G14690 ORUFI04G14750 ORUFI04G14760
ORUFI04G14770 ORUFI04G14780 ORUFI04G14790 ORUFI04G14800 ORUFI04G14850 ORUFI04G14860 ORUFI04G14870 ORUFI04G14880 ORUFI04G14890 ORUFI04G14910 ORUFI04G14920 ORUFI04G14930 ORUFI04G14950 ORUFI04G14970 ORUFI04G15010 ORUFI04G15020 ORUFI04G15090 ORUFI04G15100 ORUFI04G15140 ORUFI04G15170 ORUFI04G15210 ORUFI04G15230 ORUFI04G15250 ORUFI04G15270 ORUFI04G15280
ORUFI04G15320 ORUFI04G15340 ORUFI04G15370 ORUFI04G15380 ORUFI04G15430 ORUFI04G15440 ORUFI04G15460 ORUFI04G15470 ORUFI04G15490 ORUFI04G15560 ORUFI04G15580 ORUFI04G15590 ORUFI04G15600 ORUFI04G15610 ORUFI04G15620 ORUFI04G15660 ORUFI04G15670 ORUFI04G15730 ORUFI04G15740 ORUFI04G15770 ORUFI04G15790 ORUFI04G15800 ORUFI04G15830 ORUFI04G15840 ORUFI04G15860
ORUFI04G15900 ORUFI04G15910 ORUFI04G15920 ORUFI04G15930 ORUFI04G15960 ORUFI04G15970 ORUFI04G15980 ORUFI04G16030 ORUFI04G16070 ORUFI04G16080 ORUFI04G16090 ORUFI04G16190 ORUFI04G16200 ORUFI04G16260 ORUFI04G16270 ORUFI04G16290 ORUFI04G16300 ORUFI04G16310 ORUFI04G16350 ORUFI04G16380 ORUFI04G16450 ORUFI04G16480 ORUFI04G16490 ORUFI04G16500 ORUFI04G16510
ORUFI04G16530 ORUFI04G16540 ORUFI04G16550 ORUFI04G16560 ORUFI04G16580 ORUFI04G16630 ORUFI04G16730 ORUFI04G16760 ORUFI04G16780 ORUFI04G16810 ORUFI04G16820 ORUFI04G16830 ORUFI04G16910 ORUFI04G16970 ORUFI04G16980 ORUFI04G17010 ORUFI04G17020 ORUFI04G17040 ORUFI04G17130 ORUFI04G17140 ORUFI04G17150 ORUFI04G17160 ORUFI04G17170 ORUFI04G17180 ORUFI04G17190
ORUFI04G17210 ORUFI04G17230 ORUFI04G17250 ORUFI04G17350 ORUFI04G17360 ORUFI04G17370 ORUFI04G17390 ORUFI04G17420 ORUFI04G17440 ORUFI04G17480 ORUFI04G17510 ORUFI04G17520 ORUFI04G17530 ORUFI04G17540 ORUFI04G17550 ORUFI04G17570 ORUFI04G17590 ORUFI04G17600 ORUFI04G17630 ORUFI04G17650 ORUFI04G17660 ORUFI04G17670 ORUFI04G17710 ORUFI04G17730 ORUFI04G17800
ORUFI04G17840 ORUFI04G17880 ORUFI04G17890 ORUFI04G17900 ORUFI04G17910 ORUFI04G17920 ORUFI04G17950 ORUFI04G17990 ORUFI04G18000 ORUFI04G18010 ORUFI04G18060 ORUFI04G18070 ORUFI04G18100 ORUFI04G18160 ORUFI04G18170 ORUFI04G18190 ORUFI04G18200 ORUFI04G18240 ORUFI04G18290 ORUFI04G18300 ORUFI04G18310 ORUFI04G18320 ORUFI04G18330 ORUFI04G18340 ORUFI04G18390
ORUFI04G18420 ORUFI04G18430 ORUFI04G18440 ORUFI04G18470 ORUFI04G18490 ORUFI04G18540 ORUFI04G18550 ORUFI04G18570 ORUFI04G18590 ORUFI04G18620 ORUFI04G18630 ORUFI04G18660 ORUFI04G18710 ORUFI04G18740 ORUFI04G18790 ORUFI04G18810 ORUFI04G18870 ORUFI04G18890 ORUFI04G18900 ORUFI04G18910 ORUFI04G18920 ORUFI04G18930 ORUFI04G18960 ORUFI04G18980 ORUFI04G19000
ORUFI04G19030 ORUFI04G19040 ORUFI04G19060 ORUFI04G19070 ORUFI04G19100 ORUFI04G19110 ORUFI04G19140 ORUFI04G19150 ORUFI04G19180 ORUFI04G19250 ORUFI04G19270 ORUFI04G19290 ORUFI04G19300 ORUFI04G19360 ORUFI04G19370 ORUFI04G19400 ORUFI04G19420 ORUFI04G19460 ORUFI04G19470 ORUFI04G19490 ORUFI04G19510 ORUFI04G19550 ORUFI04G19560 ORUFI04G19580 ORUFI04G19610
ORUFI04G19650 ORUFI04G19660 ORUFI04G19680 ORUFI04G19690 ORUFI04G19710 ORUFI04G19730 ORUFI04G19740 ORUFI04G19770 ORUFI04G19780 ORUFI04G19790 ORUFI04G19810 ORUFI04G19820 ORUFI04G19840 ORUFI04G19870 ORUFI04G19890 ORUFI04G19900 ORUFI04G19910 ORUFI04G19940 ORUFI04G19950 ORUFI04G19980 ORUFI04G20010 ORUFI04G20050 ORUFI04G20100 ORUFI04G20110 ORUFI04G20120
ORUFI04G20140 ORUFI04G20180 ORUFI04G20190 ORUFI04G20220 ORUFI04G20230 ORUFI04G20240 ORUFI04G20290 ORUFI04G20300 ORUFI04G20350 ORUFI04G20360 ORUFI04G20370 ORUFI04G20390 ORUFI04G20450 ORUFI04G20460 ORUFI04G20490 ORUFI04G20500 ORUFI04G20520 ORUFI04G20650 ORUFI04G20690 ORUFI04G20720 ORUFI04G20740 ORUFI04G20780 ORUFI04G20850 ORUFI04G20870 ORUFI04G20880
ORUFI04G20930 ORUFI04G20970 ORUFI04G20980 ORUFI04G20990 ORUFI04G21000 ORUFI04G21030 ORUFI04G21050 ORUFI04G21060 ORUFI04G21090 ORUFI04G21120 ORUFI04G21140 ORUFI04G21180 ORUFI04G21230 ORUFI04G21330 ORUFI04G21350 ORUFI04G21360 ORUFI04G21470 ORUFI04G21500 ORUFI04G21540 ORUFI04G21570 ORUFI04G21580 ORUFI04G21590 ORUFI04G21620 ORUFI04G21650 ORUFI04G21670
ORUFI04G21690 ORUFI04G21700 ORUFI04G21710 ORUFI04G21730 ORUFI04G21760 ORUFI04G21890 ORUFI04G21930 ORUFI04G21940 ORUFI04G21990 ORUFI04G22010 ORUFI04G22020 ORUFI04G22060 ORUFI04G22070 ORUFI04G22080 ORUFI04G22100 ORUFI04G22140 ORUFI04G22150 ORUFI04G22180 ORUFI04G22200 ORUFI04G22210 ORUFI04G22220 ORUFI04G22230 ORUFI04G22250 ORUFI04G22300 ORUFI04G22310
ORUFI04G22340 ORUFI04G22360 ORUFI04G22370 ORUFI04G22400 ORUFI04G22460 ORUFI04G22490 ORUFI04G22540 ORUFI04G22560 ORUFI04G22570 ORUFI04G22620 ORUFI04G22640 ORUFI04G22660 ORUFI04G22690 ORUFI04G22700 ORUFI04G22720 ORUFI04G22740 ORUFI04G22780 ORUFI04G22800 ORUFI04G22850 ORUFI04G22860 ORUFI04G22960 ORUFI04G22970 ORUFI04G22980 ORUFI04G23060 ORUFI04G23070
ORUFI04G23080 ORUFI04G23100 ORUFI04G23110 ORUFI04G23150 ORUFI04G23190 ORUFI04G23210 ORUFI04G23230 ORUFI04G23280 ORUFI04G23330 ORUFI04G23350 ORUFI04G23370 ORUFI04G23380 ORUFI04G23450 ORUFI04G23460 ORUFI04G23520 ORUFI04G23550 ORUFI04G23560 ORUFI04G23590 ORUFI04G23600 ORUFI04G23620 ORUFI04G23630 ORUFI04G23640 ORUFI04G23670 ORUFI04G23680 ORUFI04G23690
ORUFI04G23700 ORUFI04G23740 ORUFI04G23820 ORUFI04G23860 ORUFI04G23870 ORUFI04G23880 ORUFI04G23910 ORUFI04G23940 ORUFI04G24020 ORUFI04G24030 ORUFI04G24050 ORUFI04G24120 ORUFI04G24140 ORUFI04G24160 ORUFI04G24180 ORUFI04G24220 ORUFI04G24240 ORUFI04G24280 ORUFI04G24300 ORUFI04G24380 ORUFI04G24420 ORUFI04G24430 ORUFI04G24440 ORUFI04G24460 ORUFI04G24560
ORUFI04G24570 ORUFI04G24720 ORUFI04G24760 ORUFI04G24770 ORUFI04G24790 ORUFI04G24800 ORUFI04G24810 ORUFI04G24830 ORUFI04G24850 ORUFI04G24890 ORUFI04G24900 ORUFI04G24950 ORUFI04G24970 ORUFI04G24980 ORUFI04G24990 ORUFI04G25000 ORUFI04G25030 ORUFI04G25050 ORUFI04G25060 ORUFI04G25070 ORUFI04G25080 ORUFI04G25100 ORUFI04G25110 ORUFI04G25130 ORUFI04G25160
ORUFI04G25210 ORUFI04G25220 ORUFI04G25250 ORUFI04G25280 ORUFI04G25300 ORUFI04G25310 ORUFI04G25360 ORUFI04G25390 ORUFI04G25400 ORUFI04G25410 ORUFI04G25460 ORUFI04G25510 ORUFI04G25560 ORUFI04G25600 ORUFI04G25610 ORUFI04G25630 ORUFI04G25670 ORUFI04G25680 ORUFI04G25720 ORUFI04G25750 ORUFI04G25760 ORUFI04G25790 ORUFI04G25810 ORUFI04G25820 ORUFI04G25830
ORUFI04G25860 ORUFI04G25870 ORUFI04G25900 ORUFI04G25910 ORUFI04G25920 ORUFI04G25990 ORUFI04G26030 ORUFI04G26050 ORUFI04G26080 ORUFI04G26150 ORUFI04G26170 ORUFI04G26190 ORUFI04G26210 ORUFI04G26250 ORUFI04G26260 ORUFI04G26270 ORUFI04G26300 ORUFI04G26350 ORUFI04G26360 ORUFI04G26370 ORUFI04G26380 ORUFI04G26420 ORUFI04G26440 ORUFI04G26470 ORUFI04G26480
ORUFI04G26510 ORUFI04G26530 ORUFI04G26560 ORUFI04G26580 ORUFI04G26630 ORUFI04G26640 ORUFI04G26670 ORUFI04G26680 ORUFI04G26690 ORUFI04G26700 ORUFI04G26740 ORUFI04G26750 ORUFI04G26770 ORUFI04G26820 ORUFI04G26830 ORUFI04G26910 ORUFI04G26930 ORUFI04G26940 ORUFI04G26960 ORUFI04G26990 ORUFI04G27010 ORUFI04G27030 ORUFI04G27080 ORUFI04G27090 ORUFI04G27100
ORUFI04G27110 ORUFI04G27120 ORUFI04G27150 ORUFI04G27240 ORUFI04G27350 ORUFI04G27370 ORUFI04G27440 ORUFI04G27450 ORUFI04G27460 ORUFI04G27580 ORUFI04G27610 ORUFI04G27620 ORUFI04G27630 ORUFI04G27650 ORUFI04G27680 ORUFI04G27730 ORUFI04G27750 ORUFI04G27810 ORUFI04G27840 ORUFI04G27850 ORUFI04G27860 ORUFI04G27870 ORUFI04G27910 ORUFI04G28000 ORUFI04G28030
ORUFI04G28040 ORUFI04G28070 ORUFI04G28100 ORUFI04G28130 ORUFI04G28160 ORUFI04G28170 ORUFI04G28210 ORUFI04G28230 ORUFI04G28290 ORUFI04G28300 ORUFI04G28310 ORUFI04G28330 ORUFI04G28340 ORUFI04G28360 ORUFI04G28370 ORUFI04G28390 ORUFI04G28420 ORUFI04G28430 ORUFI04G28450 ORUFI04G28470 ORUFI04G28500 ORUFI04G28540 ORUFI04G28560 ORUFI04G28570 ORUFI04G28580
ORUFI04G28610 ORUFI04G28660 ORUFI04G28690 ORUFI04G28750 ORUFI04G28780 ORUFI04G28820 ORUFI04G28830 ORUFI04G28910 ORUFI04G28930 ORUFI04G28990 ORUFI04G29000 ORUFI04G29030 ORUFI04G29050 ORUFI04G29070 ORUFI04G29090 ORUFI04G29140 ORUFI04G29150 ORUFI04G29160 ORUFI04G29170 ORUFI04G29180 ORUFI04G29210 ORUFI04G29220 ORUFI04G29230 ORUFI04G29240 ORUFI04G29260
ORUFI04G29270 ORUFI04G29300 ORUFI04G29320 ORUFI04G29330 ORUFI04G29340 ORUFI04G29360 ORUFI04G29380 ORUFI04G29450 ORUFI04G29460 ORUFI04G29470 ORUFI04G29550 ORUFI04G29670 ORUFI04G29680 ORUFI04G29690 ORUFI04G29700 ORUFI04G29710 ORUFI04G29740 ORUFI04G29760 ORUFI04G29780 ORUFI04G29820 ORUFI04G29830 ORUFI04G29850 ORUFI04G29900 ORUFI04G29910 ORUFI04G29920
ORUFI04G29930 ORUFI04G29950 ORUFI04G29960 ORUFI04G29990 ORUFI04G30020 ORUFI04G30040 ORUFI04G30050 ORUFI04G30060 ORUFI04G30080 ORUFI04G30100 ORUFI04G30110 ORUFI04G30130 ORUFI04G30150 ORUFI04G30180 ORUFI04G30190 ORUFI04G30220 ORUFI04G30230 ORUFI04G30270 ORUFI04G30320 ORUFI04G30350 ORUFI04G30370 ORUFI04G30390 ORUFI04G30440 ORUFI04G30450 ORUFI04G30490
ORUFI04G30500 ORUFI04G30540 ORUFI04G30550 ORUFI04G30590 ORUFI04G30600 ORUFI04G30630 ORUFI04G30640 ORUFI04G30670 ORUFI04G30680 ORUFI04G30700 ORUFI04G30720 ORUFI04G30730 ORUFI04G30740 ORUFI04G30750 ORUFI04G30770 ORUFI04G30800 ORUFI04G30820 ORUFI04G30850 ORUFI04G30870 ORUFI04G30920 ORUFI04G30930 ORUFI04G30950 ORUFI04G30970 ORUFI04G30980 ORUFI04G30990
ORUFI04G31000 ORUFI04G31020 ORUFI04G31030 ORUFI04G31040 ORUFI04G31060 ORUFI04G31070 ORUFI04G31090 ORUFI04G31100 ORUFI04G31130 ORUFI04G31150 ORUFI04G31170 ORUFI04G31190 ORUFI04G31200 ORUFI04G31210 ORUFI04G31220 ORUFI04G31240 ORUFI04G31250 ORUFI04G31290 ORUFI04G31330 ORUFI04G31340 ORUFI04G31370 ORUFI04G31390 ORUFI04G31410 ORUFI04G31470 ORUFI04G31480
ORUFI04G31500 ORUFI04G31510 ORUFI04G31540 ORUFI04G31550 ORUFI04G31560 ORUFI04G31600 ORUFI04G31610 ORUFI04G31650 ORUFI04G31660 ORUFI04G31700 ORUFI04G31720 ORUFI04G31740 ORUFI04G31770 ORUFI04G31800 ORUFI04G31860 ORUFI04G31890 ORUFI04G31910 ORUFI04G31920 ORUFI04G31950 ORUFI04G31970 ORUFI04G31990 ORUFI04G32000 ORUFI04G32010 ORUFI04G32020 ORUFI04G32030
ORUFI04G32040 ORUFI04G32050 ORUFI04G32070 ORUFI04G32080 ORUFI04G32090 ORUFI04G32110 ORUFI04G32120 ORUFI04G32140 ORUFI04G32240 ORUFI04G32250 ORUFI04G32300 ORUFI04G32330 ORUFI04G32340 ORUFI04G32360 ORUFI04G32380 ORUFI04G32440 ORUFI04G32470 ORUFI04G32480 ORUFI04G32520 ORUFI04G32530 ORUFI04G32570 ORUFI04G32580 ORUFI04G32590 ORUFI04G32600 ORUFI04G32610
ORUFI04G32620 ORUFI04G32640 ORUFI04G32670 ORUFI05G00010 ORUFI05G00070 ORUFI05G00120 ORUFI05G00150 ORUFI05G00170 ORUFI05G00210 ORUFI05G00240 ORUFI05G00250 ORUFI05G00270 ORUFI05G00280 ORUFI05G00330 ORUFI05G00350 ORUFI05G00370 ORUFI05G00430 ORUFI05G00450 ORUFI05G00500 ORUFI05G00510 ORUFI05G00530 ORUFI05G00610 ORUFI05G00630 ORUFI05G00640 ORUFI05G00650
ORUFI05G00660 ORUFI05G00670 ORUFI05G00680 ORUFI05G00690 ORUFI05G00700 ORUFI05G00750 ORUFI05G00780 ORUFI05G00800 ORUFI05G00810 ORUFI05G00830 ORUFI05G00850 ORUFI05G00870 ORUFI05G00880 ORUFI05G00920 ORUFI05G00930 ORUFI05G00940 ORUFI05G00950 ORUFI05G00960 ORUFI05G00980 ORUFI05G01010 ORUFI05G01020 ORUFI05G01080 ORUFI05G01090 ORUFI05G01110 ORUFI05G01130
ORUFI05G01140 ORUFI05G01170 ORUFI05G01200 ORUFI05G01210 ORUFI05G01230 ORUFI05G01240 ORUFI05G01260 ORUFI05G01270 ORUFI05G01280 ORUFI05G01290 ORUFI05G01310 ORUFI05G01340 ORUFI05G01350 ORUFI05G01360 ORUFI05G01390 ORUFI05G01400 ORUFI05G01410 ORUFI05G01460 ORUFI05G01520 ORUFI05G01580 ORUFI05G01600 ORUFI05G01610 ORUFI05G01620 ORUFI05G01640 ORUFI05G01650
ORUFI05G01660 ORUFI05G01670 ORUFI05G01690 ORUFI05G01700 ORUFI05G01740 ORUFI05G01750 ORUFI05G01780 ORUFI05G01800 ORUFI05G01830 ORUFI05G01870 ORUFI05G01900 ORUFI05G01910 ORUFI05G01920 ORUFI05G01930 ORUFI05G01940 ORUFI05G01950 ORUFI05G01990 ORUFI05G02000 ORUFI05G02030 ORUFI05G02050 ORUFI05G02070 ORUFI05G02080 ORUFI05G02150 ORUFI05G02170 ORUFI05G02180
ORUFI05G02190 ORUFI05G02240 ORUFI05G02270 ORUFI05G02300 ORUFI05G02310 ORUFI05G02330 ORUFI05G02340 ORUFI05G02370 ORUFI05G02400 ORUFI05G02420 ORUFI05G02440 ORUFI05G02500 ORUFI05G02540 ORUFI05G02590 ORUFI05G02610 ORUFI05G02670 ORUFI05G02730 ORUFI05G02740 ORUFI05G02760 ORUFI05G02770 ORUFI05G02780 ORUFI05G02800 ORUFI05G02810 ORUFI05G02830 ORUFI05G02840
ORUFI05G02870 ORUFI05G02900 ORUFI05G02910 ORUFI05G02940 ORUFI05G02950 ORUFI05G02980 ORUFI05G03000 ORUFI05G03030 ORUFI05G03060 ORUFI05G03090 ORUFI05G03100 ORUFI05G03110 ORUFI05G03120 ORUFI05G03130 ORUFI05G03140 ORUFI05G03160 ORUFI05G03170 ORUFI05G03200 ORUFI05G03210 ORUFI05G03230 ORUFI05G03260 ORUFI05G03270 ORUFI05G03280 ORUFI05G03300 ORUFI05G03320
ORUFI05G03330 ORUFI05G03350 ORUFI05G03360 ORUFI05G03370 ORUFI05G03380 ORUFI05G03420 ORUFI05G03450 ORUFI05G03490 ORUFI05G03510 ORUFI05G03520 ORUFI05G03530 ORUFI05G03550 ORUFI05G03570 ORUFI05G03580 ORUFI05G03590 ORUFI05G03600 ORUFI05G03610 ORUFI05G03620 ORUFI05G03660 ORUFI05G03670 ORUFI05G03680 ORUFI05G03700 ORUFI05G03710 ORUFI05G03720 ORUFI05G03740
ORUFI05G03750 ORUFI05G03760 ORUFI05G03770 ORUFI05G03810 ORUFI05G03830 ORUFI05G03840 ORUFI05G03850 ORUFI05G03870 ORUFI05G03930 ORUFI05G03940 ORUFI05G03950 ORUFI05G03960 ORUFI05G04040 ORUFI05G04050 ORUFI05G04060 ORUFI05G04070 ORUFI05G04080 ORUFI05G04090 ORUFI05G04100 ORUFI05G04110 ORUFI05G04160 ORUFI05G04170 ORUFI05G04190 ORUFI05G04210 ORUFI05G04230
ORUFI05G04240 ORUFI05G04250 ORUFI05G04270 ORUFI05G04300 ORUFI05G04320 ORUFI05G04330 ORUFI05G04360 ORUFI05G04370 ORUFI05G04400 ORUFI05G04440 ORUFI05G04450 ORUFI05G04460 ORUFI05G04510 ORUFI05G04530 ORUFI05G04560 ORUFI05G04590 ORUFI05G04600 ORUFI05G04610 ORUFI05G04620 ORUFI05G04630 ORUFI05G04660 ORUFI05G04730 ORUFI05G04770 ORUFI05G04780 ORUFI05G04860
ORUFI05G04870 ORUFI05G04970 ORUFI05G04980 ORUFI05G05020 ORUFI05G05080 ORUFI05G05090 ORUFI05G05100 ORUFI05G05110 ORUFI05G05120 ORUFI05G05130 ORUFI05G05140 ORUFI05G05160 ORUFI05G05170 ORUFI05G05190 ORUFI05G05240 ORUFI05G05250 ORUFI05G05270 ORUFI05G05320 ORUFI05G05340 ORUFI05G05360 ORUFI05G05370 ORUFI05G05380 ORUFI05G05390 ORUFI05G05410 ORUFI05G05420
ORUFI05G05430 ORUFI05G05440 ORUFI05G05460 ORUFI05G05470 ORUFI05G05500 ORUFI05G05510 ORUFI05G05580 ORUFI05G05590 ORUFI05G05610 ORUFI05G05620 ORUFI05G05630 ORUFI05G05640 ORUFI05G05650 ORUFI05G05670 ORUFI05G05710 ORUFI05G05720 ORUFI05G05780 ORUFI05G05790 ORUFI05G05800 ORUFI05G05810 ORUFI05G05870 ORUFI05G05910 ORUFI05G05930 ORUFI05G05960 ORUFI05G05970
ORUFI05G05980 ORUFI05G06030 ORUFI05G06040 ORUFI05G06050 ORUFI05G06060 ORUFI05G06070 ORUFI05G06080 ORUFI05G06100 ORUFI05G06130 ORUFI05G06160 ORUFI05G06210 ORUFI05G06220 ORUFI05G06230 ORUFI05G06260 ORUFI05G06270 ORUFI05G06300 ORUFI05G06310 ORUFI05G06320 ORUFI05G06350 ORUFI05G06360 ORUFI05G06380 ORUFI05G06430 ORUFI05G06440 ORUFI05G06480 ORUFI05G06490
ORUFI05G06540 ORUFI05G06560 ORUFI05G06590 ORUFI05G06690 ORUFI05G06700 ORUFI05G06710 ORUFI05G06720 ORUFI05G06770 ORUFI05G06810 ORUFI05G06840 ORUFI05G06850 ORUFI05G06860 ORUFI05G06880 ORUFI05G06920 ORUFI05G06970 ORUFI05G06980 ORUFI05G06990 ORUFI05G07000 ORUFI05G07020 ORUFI05G07060 ORUFI05G07070 ORUFI05G07080 ORUFI05G07090 ORUFI05G07150 ORUFI05G07210
ORUFI05G07270 ORUFI05G07300 ORUFI05G07310 ORUFI05G07320 ORUFI05G07330 ORUFI05G07350 ORUFI05G07360 ORUFI05G07370 ORUFI05G07380 ORUFI05G07410 ORUFI05G07450 ORUFI05G07490 ORUFI05G07500 ORUFI05G07530 ORUFI05G07550 ORUFI05G07560 ORUFI05G07570 ORUFI05G07630 ORUFI05G07640 ORUFI05G07740 ORUFI05G07770 ORUFI05G07780 ORUFI05G07810 ORUFI05G07830 ORUFI05G07950
ORUFI05G08010 ORUFI05G08090 ORUFI05G08100 ORUFI05G08130 ORUFI05G08150 ORUFI05G08160 ORUFI05G08180 ORUFI05G08210 ORUFI05G08220 ORUFI05G08230 ORUFI05G08290 ORUFI05G08300 ORUFI05G08400 ORUFI05G08480 ORUFI05G08500 ORUFI05G08520 ORUFI05G08530 ORUFI05G08560 ORUFI05G08600 ORUFI05G08640 ORUFI05G08680 ORUFI05G08710 ORUFI05G08720 ORUFI05G08730 ORUFI05G08740
ORUFI05G08790 ORUFI05G08800 ORUFI05G08830 ORUFI05G08930 ORUFI05G08970 ORUFI05G08980 ORUFI05G09010 ORUFI05G09060 ORUFI05G09120 ORUFI05G09160 ORUFI05G09170 ORUFI05G09180 ORUFI05G09190 ORUFI05G09200 ORUFI05G09210 ORUFI05G09270 ORUFI05G09290 ORUFI05G09300 ORUFI05G09310 ORUFI05G09320 ORUFI05G09330 ORUFI05G09370 ORUFI05G09410 ORUFI05G09420 ORUFI05G09430
ORUFI05G09450 ORUFI05G09490 ORUFI05G09540 ORUFI05G09580 ORUFI05G09620 ORUFI05G09630 ORUFI05G09640 ORUFI05G09680 ORUFI05G09700 ORUFI05G09710 ORUFI05G09770 ORUFI05G09910 ORUFI05G09920 ORUFI05G10040 ORUFI05G10060 ORUFI05G10130 ORUFI05G10140 ORUFI05G10160 ORUFI05G10170 ORUFI05G10190 ORUFI05G10210 ORUFI05G10220 ORUFI05G10230 ORUFI05G10240 ORUFI05G10290
ORUFI05G10300 ORUFI05G10310 ORUFI05G10320 ORUFI05G10340 ORUFI05G10350 ORUFI05G10380 ORUFI05G10430 ORUFI05G10460 ORUFI05G10490 ORUFI05G10500 ORUFI05G10510 ORUFI05G10600 ORUFI05G10610 ORUFI05G10620 ORUFI05G10640 ORUFI05G10700 ORUFI05G10730 ORUFI05G10760 ORUFI05G10780 ORUFI05G10860 ORUFI05G10870 ORUFI05G10900 ORUFI05G10920 ORUFI05G10940 ORUFI05G10950
ORUFI05G10990 ORUFI05G11000 ORUFI05G11010 ORUFI05G11040 ORUFI05G11060 ORUFI05G11070 ORUFI05G11090 ORUFI05G11170 ORUFI05G11190 ORUFI05G11200 ORUFI05G11210 ORUFI05G11230 ORUFI05G11250 ORUFI05G11280 ORUFI05G11350 ORUFI05G11370 ORUFI05G11390 ORUFI05G11400 ORUFI05G11440 ORUFI05G11460 ORUFI05G11530 ORUFI05G11550 ORUFI05G11580 ORUFI05G11590 ORUFI05G11600
ORUFI05G11610 ORUFI05G11660 ORUFI05G11690 ORUFI05G11700 ORUFI05G11730 ORUFI05G11790 ORUFI05G11810 ORUFI05G11850 ORUFI05G11860 ORUFI05G11880 ORUFI05G11900 ORUFI05G11920 ORUFI05G11940 ORUFI05G11960 ORUFI05G12030 ORUFI05G12050 ORUFI05G12080 ORUFI05G12100 ORUFI05G12110 ORUFI05G12140 ORUFI05G12240 ORUFI05G12290 ORUFI05G12300 ORUFI05G12330 ORUFI05G12340
ORUFI05G12350 ORUFI05G12360 ORUFI05G12410 ORUFI05G12420 ORUFI05G12490 ORUFI05G12500 ORUFI05G12540 ORUFI05G12580 ORUFI05G12600 ORUFI05G12620 ORUFI05G12640 ORUFI05G12650 ORUFI05G12680 ORUFI05G12720 ORUFI05G12730 ORUFI05G12750 ORUFI05G12770 ORUFI05G12780 ORUFI05G12800 ORUFI05G12830 ORUFI05G12840 ORUFI05G12850 ORUFI05G12890 ORUFI05G12900 ORUFI05G12960
ORUFI05G12970 ORUFI05G13090 ORUFI05G13140 ORUFI05G13200 ORUFI05G13210 ORUFI05G13220 ORUFI05G13250 ORUFI05G13260 ORUFI05G13270 ORUFI05G13340 ORUFI05G13390 ORUFI05G13410 ORUFI05G13440 ORUFI05G13450 ORUFI05G13490 ORUFI05G13500 ORUFI05G13510 ORUFI05G13540 ORUFI05G13550 ORUFI05G13570 ORUFI05G13580 ORUFI05G13590 ORUFI05G13610 ORUFI05G13630 ORUFI05G13640
ORUFI05G13650 ORUFI05G13700 ORUFI05G13740 ORUFI05G13760 ORUFI05G13780 ORUFI05G13810 ORUFI05G13820 ORUFI05G13850 ORUFI05G13870 ORUFI05G13880 ORUFI05G13900 ORUFI05G13930 ORUFI05G13940 ORUFI05G13950 ORUFI05G14000 ORUFI05G14020 ORUFI05G14050 ORUFI05G14120 ORUFI05G14130 ORUFI05G14150 ORUFI05G14160 ORUFI05G14180 ORUFI05G14190 ORUFI05G14210 ORUFI05G14250
ORUFI05G14260 ORUFI05G14270 ORUFI05G14280 ORUFI05G14300 ORUFI05G14320 ORUFI05G14330 ORUFI05G14350 ORUFI05G14370 ORUFI05G14390 ORUFI05G14400 ORUFI05G14410 ORUFI05G14430 ORUFI05G14440 ORUFI05G14510 ORUFI05G14520 ORUFI05G14550 ORUFI05G14560 ORUFI05G14590 ORUFI05G14600 ORUFI05G14620 ORUFI05G14640 ORUFI05G14650 ORUFI05G14670 ORUFI05G14700 ORUFI05G14720
ORUFI05G14760 ORUFI05G14770 ORUFI05G14780 ORUFI05G14810 ORUFI05G14830 ORUFI05G14870 ORUFI05G14900 ORUFI05G14940 ORUFI05G14960 ORUFI05G14970 ORUFI05G15010 ORUFI05G15040 ORUFI05G15080 ORUFI05G15140 ORUFI05G15170 ORUFI05G15180 ORUFI05G15200 ORUFI05G15210 ORUFI05G15220 ORUFI05G15240 ORUFI05G15270 ORUFI05G15280 ORUFI05G15290 ORUFI05G15300 ORUFI05G15340
ORUFI05G15350 ORUFI05G15370 ORUFI05G15380 ORUFI05G15390 ORUFI05G15410 ORUFI05G15420 ORUFI05G15440 ORUFI05G15500 ORUFI05G15510 ORUFI05G15530 ORUFI05G15570 ORUFI05G15580 ORUFI05G15600 ORUFI05G15620 ORUFI05G15640 ORUFI05G15650 ORUFI05G15670 ORUFI05G15690 ORUFI05G15700 ORUFI05G15710 ORUFI05G15720 ORUFI05G15740 ORUFI05G15770 ORUFI05G15780 ORUFI05G15790
ORUFI05G15800 ORUFI05G15820 ORUFI05G15860 ORUFI05G15880 ORUFI05G15890 ORUFI05G15950 ORUFI05G15960 ORUFI05G15980 ORUFI05G16040 ORUFI05G16050 ORUFI05G16060 ORUFI05G16070 ORUFI05G16080 ORUFI05G16110 ORUFI05G16140 ORUFI05G16150 ORUFI05G16160 ORUFI05G16170 ORUFI05G16190 ORUFI05G16230 ORUFI05G16240 ORUFI05G16250 ORUFI05G16270 ORUFI05G16290 ORUFI05G16310
ORUFI05G16320 ORUFI05G16360 ORUFI05G16400 ORUFI05G16410 ORUFI05G16440 ORUFI05G16450 ORUFI05G16480 ORUFI05G16500 ORUFI05G16580 ORUFI05G16590 ORUFI05G16600 ORUFI05G16620 ORUFI05G16670 ORUFI05G16680 ORUFI05G16710 ORUFI05G16720 ORUFI05G16730 ORUFI05G16760 ORUFI05G16770 ORUFI05G16780 ORUFI05G16800 ORUFI05G16820 ORUFI05G16850 ORUFI05G16880 ORUFI05G16940
ORUFI05G16960 ORUFI05G16970 ORUFI05G17000 ORUFI05G17010 ORUFI05G17030 ORUFI05G17050 ORUFI05G17100 ORUFI05G17110 ORUFI05G17170 ORUFI05G17200 ORUFI05G17210 ORUFI05G17230 ORUFI05G17240 ORUFI05G17250 ORUFI05G17290 ORUFI05G17330 ORUFI05G17350 ORUFI05G17360 ORUFI05G17380 ORUFI05G17420 ORUFI05G17440 ORUFI05G17460 ORUFI05G17500 ORUFI05G17510 ORUFI05G17540
ORUFI05G17550 ORUFI05G17560 ORUFI05G17600 ORUFI05G17650 ORUFI05G17680 ORUFI05G17690 ORUFI05G17700 ORUFI05G17710 ORUFI05G17730 ORUFI05G17770 ORUFI05G17810 ORUFI05G17840 ORUFI05G17850 ORUFI05G17880 ORUFI05G17910 ORUFI05G17930 ORUFI05G17950 ORUFI05G17960 ORUFI05G17970 ORUFI05G17980 ORUFI05G17990 ORUFI05G18040 ORUFI05G18090 ORUFI05G18130 ORUFI05G18150
ORUFI05G18200 ORUFI05G18210 ORUFI05G18220 ORUFI05G18230 ORUFI05G18240 ORUFI05G18280 ORUFI05G18290 ORUFI05G18320 ORUFI05G18330 ORUFI05G18340 ORUFI05G18460 ORUFI05G18470 ORUFI05G18490 ORUFI05G18500 ORUFI05G18540 ORUFI05G18550 ORUFI05G18560 ORUFI05G18590 ORUFI05G18600 ORUFI05G18620 ORUFI05G18630 ORUFI05G18640 ORUFI05G18650 ORUFI05G18690 ORUFI05G18710
ORUFI05G18720 ORUFI05G18730 ORUFI05G18740 ORUFI05G18750 ORUFI05G18780 ORUFI05G18790 ORUFI05G18800 ORUFI05G18810 ORUFI05G18860 ORUFI05G18880 ORUFI05G18950 ORUFI05G18960 ORUFI05G18970 ORUFI05G18980 ORUFI05G19000 ORUFI05G19040 ORUFI05G19060 ORUFI05G19100 ORUFI05G19140 ORUFI05G19190 ORUFI05G19200 ORUFI05G19210 ORUFI05G19240 ORUFI05G19270 ORUFI05G19280
